Organism: Arabidopsis thaliana
Source: MapMan bin assignment (Mercator4 X4, Ensembl Plants 39)

Genes assigned to this bin (1):
- TOC64-III (translocon at the outer membrane of chloroplasts 64-III)

MapMan bin: Protein translocation > chloroplast > outer envelope TOC translocation system > Toc64-III component
Identifier: 23.1.2.3
Parent bin: Protein translocation > chloroplast > outer envelope TOC translocation system
